Organism: Barnesiella viscericola DSM 18177. Proteins placed by automatic annotation (unreviewed entries).

Sub-pathway: (S)-dihydroorotate from bicarbonate
Step 1 of 3: carbamoyl-phosphate synthase (glutamine-hydrolyzing) (EC 6.3.5.5); glutaminase (EC 3.5.1.2). Genes: carA (BARVI_00800, W0ER90)
  hydrogencarbonate + L-glutamine + 2 ATP + H2O = carbamoyl phosphate + L-glutamate + 2 ADP + phosphate + 2 H(+) [RHEA:18633]
  L-glutamine + H2O = L-glutamate + NH4(+) [RHEA:15889]
Step 2 of 3: aspartate carbamoyltransferase (EC 2.1.3.2). Genes: pyrB (BARVI_09795, W0EUV0)
  carbamoyl phosphate + L-aspartate = N-carbamoyl-L-aspartate + phosphate + H(+) [RHEA:20013]

Sub-pathway: UMP from orotate
Step 1 of 2: orotate phosphoribosyltransferase (EC 2.4.2.10). Genes: pyrE (BARVI_10945, W0EUH3)
  orotidine 5'-phosphate + diphosphate = orotate + 5-phospho-alpha-D-ribose 1-diphosphate [RHEA:10380]
Step 2 of 2: orotidine-5'-phosphate decarboxylase (EC 4.1.1.23). Genes: pyrF (BARVI_01910, W0ERS3)
  orotidine 5'-phosphate + H(+) = UMP + CO2 [RHEA:11596]

Not placed at a step:
Member. Genes: pyrD (BARVI_01110, W0ERG4)
  (S)-dihydroorotate + A = orotate + AH2 [RHEA:18073]

Pathway: UMP biosynthesis via de novo pathway (pyrimidine metabolism) in Barnesiella viscericola DSM 18177.
